Organism: Solanum tuberosum
Source: PotatoCyc table of 20230103 (computationally predicted pathway/genome database)

Reactions in order:
1. 1-18:1-2-16:0-monogalactosyldiacylglycerol + dioxygen + 2 reduced ferredoxin [iron-sulfur] cluster + 2 H+ => 1-18:2-2-16:0-monogalactosyldiacylglycerol + 2 H2O + 2 oxidized ferredoxin [iron-sulfur] cluster (EC 1.14.19.23)
   no enzyme is linked to this step in the database
2. 1-18:2-2-16:0-monogalactosyldiacylglycerol + dioxygen + 2 reduced ferredoxin [iron-sulfur] cluster + 2 H+ => 1-18:3-2-16:0-monogalactosyldiacylglycerol + 2 H2O + 2 oxidized ferredoxin [iron-sulfur] cluster (EC 1.14.19.35)
   no enzyme is linked to this step in the database
3. 1-18:3-2-16:0-monogalactosyldiacylglycerol + dioxygen + 2 reduced ferredoxin [iron-sulfur] cluster + 2 H+ => 1-18:3-2-16:1-monogalactosyldiacylglycerol + 2 H2O + 2 oxidized ferredoxin [iron-sulfur] cluster (EC 1.14.19.42)
   enzyme: 1-18:3-2-16:0-monogalactosyldiacylglycerol desaturase, encoded by Soltu.DM.03G030790
4. 1-18:2-2-16:0-monogalactosyldiacylglycerol + dioxygen + 2 reduced ferredoxin [iron-sulfur] cluster + 2 H+ => 1-18:2-2-16:1-monogalactosyldiacylglycerol + 2 H2O + 2 oxidized ferredoxin [iron-sulfur] cluster (EC 1.14.19.42)
   enzyme: 1-18:2-2-16:0-monogalactosyldiacylglycerol desaturase, encoded by Soltu.DM.03G030790
   follows step 1
5. 1-18:1-2-16:0-monogalactosyldiacylglycerol + dioxygen + 2 reduced ferredoxin [iron-sulfur] cluster + 2 H+ => 1-18:1-2-16:1-monogalactosyldiacylglycerol + 2 H2O + 2 oxidized ferredoxin [iron-sulfur] cluster (EC 1.14.19.42)
   enzyme: 1-18:1-2-16:0-monogalactosyldiacylglycerol desaturase, encoded by Soltu.DM.03G030790
6. 1-18:1-2-16:1-monogalactosyldiacylglycerol + dioxygen + 2 reduced ferredoxin [iron-sulfur] cluster + 2 H+ => 1-18:2-2-16:1-monogalactosyldiacylglycerol + 2 H2O + 2 oxidized ferredoxin [iron-sulfur] cluster (EC 1.14.19.23)
   no enzyme is linked to this step in the database
7. 1-18:2-2-16:1-monogalactosyldiacylglycerol + dioxygen + 2 reduced ferredoxin [iron-sulfur] cluster + 2 H+ => 1-18:3-2-16:1-monogalactosyldiacylglycerol + 2 H2O + 2 oxidized ferredoxin [iron-sulfur] cluster (EC 1.14.19.35)
   no enzyme is linked to this step in the database
   follows step 4
8. 1-18:3-2-16:1-monogalactosyldiacylglycerol + dioxygen + 2 reduced ferredoxin [iron-sulfur] cluster + 2 H+ => 1-18:3-2-16:2-monogalactosyldiacylglycerol + 2 H2O + 2 oxidized ferredoxin [iron-sulfur] cluster (EC 1.14.19.23)
   no enzyme is linked to this step in the database
   follows step 3
9. 1-18:1-2-16:1-monogalactosyldiacylglycerol + dioxygen + 2 reduced ferredoxin [iron-sulfur] cluster + 2 H+ => 1-18:1-2-16:2-monogalactosyldiacylglycerol + 2 H2O + 2 oxidized ferredoxin [iron-sulfur] cluster (EC 1.14.19.23)
   no enzyme is linked to this step in the database
   follows step 5
10. 1-18:1-2-16:2-monogalactosyldiacylglycerol + dioxygen + 2 reduced ferredoxin [iron-sulfur] cluster + 2 H+ => 1-18:2-2-16:2-monogalactosyldiacylglycerol + 2 H2O + 2 oxidized ferredoxin [iron-sulfur] cluster (EC 1.14.19.23)
   no enzyme is linked to this step in the database
11. 1-18:2-2-16:2-monogalactosyldiacylglycerol + dioxygen + 2 reduced ferredoxin [iron-sulfur] cluster + 2 H+ => 1-18:3-2-16:2-monogalactosyldiacylglycerol + 2 H2O + 2 oxidized ferredoxin [iron-sulfur] cluster (EC 1.14.19.35)
   no enzyme is linked to this step in the database
12. 1-18:3-2-16:2-monogalactosyldiacylglycerol + dioxygen + 2 reduced ferredoxin [iron-sulfur] cluster + 2 H+ => 1-18:3-2-16:3-monogalactosyldiacylglycerol + 2 H2O + 2 oxidized ferredoxin [iron-sulfur] cluster (EC 1.14.19.35)
   no enzyme is linked to this step in the database
   follows step 8
13. 1-18:1-2-16:2-monogalactosyldiacylglycerol + dioxygen + 2 reduced ferredoxin [iron-sulfur] cluster + 2 H+ => 1-18:1-2-16:3-monogalactosyldiacylglycerol + 2 H2O + 2 oxidized ferredoxin [iron-sulfur] cluster (EC 1.14.19.35)
   no enzyme is linked to this step in the database
   follows step 9
14. 1-18:1-2-16:3-monogalactosyldiacylglycerol + dioxygen + 2 reduced ferredoxin [iron-sulfur] cluster + 2 H+ => 1-18:2-2-16:3-monogalactosyldiacylglycerol + 2 H2O + 2 oxidized ferredoxin [iron-sulfur] cluster (EC 1.14.19.23)
   no enzyme is linked to this step in the database
15. 1-18:2-2-16:1-monogalactosyldiacylglycerol + dioxygen + 2 reduced ferredoxin [iron-sulfur] cluster + 2 H+ => 1-18:2-2-16:2-monogalactosyldiacylglycerol + 2 H2O + 2 oxidized ferredoxin [iron-sulfur] cluster (EC 1.14.19.23)
   no enzyme is linked to this step in the database
   follows step 4
16. 1-18:2-2-16:2-monogalactosyldiacylglycerol + dioxygen + 2 reduced ferredoxin [iron-sulfur] cluster + 2 H+ => 1-18:2-2-16:3-monogalactosyldiacylglycerol + 2 H2O + 2 oxidized ferredoxin [iron-sulfur] cluster (EC 1.14.19.35)
   no enzyme is linked to this step in the database
   follows step 10
17. 1-18:2-2-16:3-monogalactosyldiacylglycerol + dioxygen + 2 reduced ferredoxin [iron-sulfur] cluster + 2 H+ => 1-18:3-2-16:3-monogalactosyldiacylglycerol + 2 H2O + 2 oxidized ferredoxin [iron-sulfur] cluster (EC 1.14.19.35)
   no enzyme is linked to this step in the database
   follows step 14
18. 1-18:2-2-18:2-monogalactosyldiacylglycerol + dioxygen + 2 reduced ferredoxin [iron-sulfur] cluster + 2 H+ => 1-18:3-2-18:2-monogalactosyldiacylglycerol + 2 H2O + 2 oxidized ferredoxin [iron-sulfur] cluster (EC 1.14.19.35)
   no enzyme is linked to this step in the database
19. 1-18:3-2-18:2-monogalactosyldiacylglycerol + dioxygen + 2 reduced ferredoxin [iron-sulfur] cluster + 2 H+ => 1-18:3-2-18:3-monogalactosyldiacylglycerol + 2 H2O + 2 oxidized ferredoxin [iron-sulfur] cluster (EC 1.14.99.35)
   no enzyme is linked to this step in the database
20. 1-18:2-2-18:2-monogalactosyldiacylglycerol + dioxygen + 2 reduced ferredoxin [iron-sulfur] cluster + 2 H+ => 1-18:2-2-18:3-monogalactosyldiacylglycerol + 2 H2O + 2 oxidized ferredoxin [iron-sulfur] cluster (EC 1.14.19.35)
   no enzyme is linked to this step in the database
21. 1-18:2-2-18:3-monogalactosyldiacylglycerol + dioxygen + 2 reduced ferredoxin [iron-sulfur] cluster + 2 H+ => 1-18:3-2-18:3-monogalactosyldiacylglycerol + 2 H2O + 2 oxidized ferredoxin [iron-sulfur] cluster (EC 1.14.19.35)
   no enzyme is linked to this step in the database
22. 1-18:1-2-16:0-digalactosyldiacylglycerol + dioxygen + 2 reduced ferredoxin [iron-sulfur] cluster + 2 H+ => 1-18:2-2-16:0-digalactosyldiacylglycerol + 2 H2O + 2 oxidized ferredoxin [iron-sulfur] cluster (EC 1.14.19.23)
   no enzyme is linked to this step in the database
23. 1-18:2-2-16:0-digalactosyldiacylglycerol + dioxygen + a reduced two electron carrier => 1-18:3-2-16:0-digalactosyldiacylglycerol + 2 H2O + an oxidized electron carrier (EC 1.14.19.35)
   no enzyme is linked to this step in the database
24. 1-18:2-2-18:2-digalactosyldiacylglycerol + dioxygen + 2 reduced ferredoxin [iron-sulfur] cluster + 2 H+ => 1-18:2-2-18:3-digalactosyldiacylglycerol + 2 H2O + 2 oxidized ferredoxin [iron-sulfur] cluster (EC 1.14.19.35)
   no enzyme is linked to this step in the database
25. 1-18:2-2-18:3-digalactosyldiacylglycerol + dioxygen + 2 reduced ferredoxin [iron-sulfur] cluster + 2 H+ => 1-18:3-2-18:3-digalactosyldiacylglycerol + 2 H2O + 2 oxidized ferredoxin [iron-sulfur] cluster (EC 1.14.19.35)
   no enzyme is linked to this step in the database
26. 1-18:2-2-18:2-digalactosyldiacylglycerol + dioxygen + 2 reduced ferredoxin [iron-sulfur] cluster + 2 H+ => 1-18:3-2-18:2-digalactosyldiacylglycerol + 2 H2O + 2 oxidized ferredoxin [iron-sulfur] cluster (EC 1.14.19.35)
   no enzyme is linked to this step in the database
27. 1-18:3-2-18:2-digalactosyldiacylglycerol + dioxygen + 2 reduced ferredoxin [iron-sulfur] cluster + 2 H+ => 1-18:3-2-18:3-digalactosyldiacylglycerol + 2 H2O + 2 oxidized ferredoxin [iron-sulfur] cluster (EC 1.14.19.35)
   no enzyme is linked to this step in the database
28. 1-16:0-2-18:2-digalactosyldiacylglycerol + dioxygen + 2 reduced ferredoxin [iron-sulfur] cluster + 2 H+ => 1-16:0-2-18:3-digalactosyldiacylglycerol + 2 H2O + 2 oxidized ferredoxin [iron-sulfur] cluster (EC 1.14.19.35)
   no enzyme is linked to this step in the database

Genes (1): Soltu.DM.03G030790

The pathway described above is: glycolipid desaturation

Identifier: PWY-782
Synonyms: fatty acid desaturation; polyunsaturated glycolipid biosynthesis
Pathway class: Glycolipid Biosynthesis
Linked pathways: 1-18:2-2-18:2-monogalactosyldiacylglycerol -> galactolipid biosynthesis I; 1-16:0-2-18:2-digalactosyldiacylglycerol -> galactolipid biosynthesis I; 1-18:1-2-16:0-digalactosyldiacylglycerol -> galactolipid biosynthesis I; 1-18:2-2-18:2-digalactosyldiacylglycerol -> galactolipid biosynthesis I; 1-18:1-2-16:0-monogalactosyldiacylglycerol -> galactolipid biosynthesis I
Evidence in the reference record: computational

Summary (from the reference record of this pathway):
Fatty acids constitute a major component of plant membranes in the form of glycerolipids, mainly phosphoglycerolipids and glycosylglycerolipids. The majority of them have C16 or C18 carbon chains and are attached to the sn-1 and sn-2 positions of the glycerol backbone. In Arabidopsis, the major fatty acids are C16:0, C16:1, C16:2, C16:3, C18:1, C18:2, and C18:3. Unsaturated fatty acids are significant to membrane functions such as photosynthesis and cold tolerance. C16:3 and C18:3 together make up more than 90% of the fatty acid content of monogalactosyldiacylglycerol (MGDG), a major glycosylglycerolipid of leaf chloroplast membranes. C18:1 is desaturated from C18:0 in the form of stearoyl-ACP (oleate biosynthesis I (plants)) and is subsequently incorporated into glycerolipids. The rest of the unsaturated fatty acids, C16:1, C16:2, C16:3, C18:2 and C18:3, on the other hand, are desaturated from C16:0 or C18:1 after C16:0 and C18:1 are incorporated into glycerolipids. These latter desaturation processes are catalyzed by membrane-bound fatty acid desaturases, and occur in chloroplasts and ER. Fatty acid desaturation is best studied in Arabidopsis using desaturase mutants. The depicted glycosylglyceride desaturation pathway illustrates the biosynthesis of 18:3-16:3-MGDG and 18:3-18:3-DGDG, the two most abundant glycosylglycerolipid found in chloroplast membranes. It is noteworthy that desaturation occurs on both sn-1 and sn-2 acyl chains, and that the order of the desaturation steps on one chain versus the other is not known. Here, all the possible steps are presented.
